Anaplerotic Reactions in Gordonia shandongensis DSM 45094
Subsystem of EMBL GEMs Gordonia shandongensis DSM 45094, a genome-scale metabolic model of Gordonia shandongensis DSM 45094. It holds 8 reactions and 7 genes.
The model file names no subsystems; reactions are grouped by the subsystem or pathway that their identifiers have in BiGG, VMH, KEGG or MetaCyc, so a group may be only a fragment of its pathway.

1. Isocitrate lyase, EC 4.1.3.1
   Isocitrate => Glyoxylate + Succinate  (cytosol)
   Genes: WP_026919087.1

2. Malate synthase, EC 2.3.3.9
   Acetyl-CoA + Glyoxylate + H2O => CoA + H+ + L-Malate  (cytosol)
   Genes: WP_026918008.1

3. Malic enzyme (NAD), EC 1.1.1.39
   L-Malate + NAD+ => CO2 + NADH + Pyruvate  (cytosol)
   Genes: WP_035720335.1

4. Malic enzyme (NADP), EC 1.1.1.40
   L-Malate + NADP+ => CO2 + NADPH + Pyruvate  (cytosol)
   Genes: WP_035720335.1

5. Inorganic diphosphatase, EC 3.6.1.1
   H2O + Diphosphate => H+ + 2 Phosphate  (cytosol)
   Genes: WP_026917518.1 or WP_035718524.1

6. Inorganic triphosphatase, EC 3.6.1.25
   H2O + Inorganic triphosphate => H+ + Phosphate + Diphosphate  (cytosol)
   Genes: WP_035718524.1

7. Phosphoenolpyruvate carboxylase, EC 4.1.1.31
   CO2 + H2O + Phosphoenolpyruvate => H+ + Oxaloacetate + Phosphate  (cytosol)
   Genes: WP_026917866.1

8. Phosphoenolpyruvate carboxykinase, EC 4.1.1.49
   ATP + Oxaloacetate => ADP + CO2 + Phosphoenolpyruvate  (cytosol)
   Genes: WP_026918221.1